MapMan bin: Vesicle trafficking > post-Golgi trafficking > clathrin coated vesicle (CCV) machinery
Species: Actinidia chinensis
Database: MapMan bin assignment (PLAZA 5.0)
Identifier: 22.3.1
Parent bin: Vesicle trafficking > post-Golgi trafficking
Child terms with annotated genes: Vesicle trafficking > post-Golgi trafficking > clathrin coated vesicle (CCV) machinery > clathrin triskelion structure (7); Vesicle trafficking > post-Golgi trafficking > clathrin coated vesicle (CCV) machinery > AP-1 trans-Golgi network cargo adaptor complex (8); Vesicle trafficking > post-Golgi trafficking > clathrin coated vesicle (CCV) machinery > AP-2 cargo adaptor complex (8); Vesicle trafficking > post-Golgi trafficking > clathrin coated vesicle (CCV) machinery > AP-3 cargo adaptor complex (6); Vesicle trafficking > post-Golgi trafficking > clathrin coated vesicle (CCV) machinery > AP-4 vacuole cargo adaptor complex (8); Vesicle trafficking > post-Golgi trafficking > clathrin coated vesicle (CCV) machinery > AP-5 cargo adaptor complex (3); Vesicle trafficking > post-Golgi trafficking > clathrin coated vesicle (CCV) machinery > TPLATE cargo co-adaptor complex (16); Vesicle trafficking > post-Golgi trafficking > clathrin coated vesicle (CCV) machinery > CCV accessory factor activities (26); Vesicle trafficking > post-Golgi trafficking > clathrin coated vesicle (CCV) machinery > CCV plasma membrane detachment (3)

Vesicle trafficking > post-Golgi trafficking > clathrin coated vesicle (CCV) machinery > clathrin triskelion structure (7):
- Actinidia09862
- Actinidia13929
- Actinidia11046
- Actinidia05614
- Actinidia01894
- Actinidia00939
- Actinidia29114

Vesicle trafficking > post-Golgi trafficking > clathrin coated vesicle (CCV) machinery > AP-1 trans-Golgi network cargo adaptor complex (8):
Actinidia14582, Actinidia25666, Actinidia33094, Actinidia23317, Actinidia29424, Actinidia33743, Actinidia19349, Actinidia01711

Vesicle trafficking > post-Golgi trafficking > clathrin coated vesicle (CCV) machinery > AP-2 cargo adaptor complex (8):
Actinidia03380, Actinidia03683, Actinidia07205, Actinidia14582, Actinidia14813, Actinidia24174, Actinidia33743, Actinidia37932

Vesicle trafficking > post-Golgi trafficking > clathrin coated vesicle (CCV) machinery > AP-3 cargo adaptor complex (6):
Actinidia00526 Actinidia02661 Actinidia13882 Actinidia16881 Actinidia29230 Actinidia35507

Vesicle trafficking > post-Golgi trafficking > clathrin coated vesicle (CCV) machinery > AP-4 vacuole cargo adaptor complex (8):
Actinidia17501, Actinidia14661, Actinidia32793, Actinidia29881, Actinidia29622, Actinidia10379, Actinidia15728, Actinidia01247

Vesicle trafficking > post-Golgi trafficking > clathrin coated vesicle (CCV) machinery > AP-5 cargo adaptor complex (3):
Actinidia04316, Actinidia23461, Actinidia40215

Vesicle trafficking > post-Golgi trafficking > clathrin coated vesicle (CCV) machinery > TPLATE cargo co-adaptor complex (16):
Actinidia11708, Actinidia17353, Actinidia37913, Actinidia15717, Actinidia26381, Actinidia28609, Actinidia02768, Actinidia30894, Actinidia16507, Actinidia02465, Actinidia22891, Actinidia18100, Actinidia14649, Actinidia36285, Actinidia17722, Actinidia22341

Vesicle trafficking > post-Golgi trafficking > clathrin coated vesicle (CCV) machinery > CCV accessory factor activities (26):
Actinidia13755 Actinidia21699 Actinidia36573 Actinidia23814 Actinidia34520 Actinidia23137 Actinidia12374 Actinidia01277 Actinidia19937 Actinidia00241 Actinidia23136 Actinidia03593 Actinidia15347 Actinidia28074 Actinidia29483 Actinidia15308 Actinidia39150 Actinidia22527 Actinidia36646 Actinidia16038 Actinidia08998 Actinidia07465 Actinidia13444 Actinidia09000 Actinidia32710
Actinidia11649

Vesicle trafficking > post-Golgi trafficking > clathrin coated vesicle (CCV) machinery > CCV plasma membrane detachment (3):
Actinidia00153, Actinidia01628, Actinidia26189
